Organism: Daucus carota
Source: MapMan bin assignment (PLAZA 5.0)

Genes assigned to this bin (1):
- DCAR_026429

MapMan bin: Protein biosynthesis > ribosome biogenesis > large ribosomal subunit (LSU) > LSU processome > pre-60S ribosomal subunit nuclear export > NOC export complexes > component NOC1/SWA2
Identifier: 17.1.2.2.2.1.1
Parent bin: Protein biosynthesis > ribosome biogenesis > large ribosomal subunit (LSU) > LSU processome > pre-60S ribosomal subunit nuclear export > NOC export complexes
